Dffa
Organism: Mus musculus (translated from human by orthology)
Evidence: text mining, prediction, high-throughput screens or automatic expansion of pathway diagrams; not curated as such by hand
Identifier: O54786
Protein name: DNA fragmentation factor subunit alpha

Text-mined or predicted regulation:
1. Transcription factors without a cited paper, each regulates transcription of Dffa: Atf3, Ets1, Max, Six5, Usf1, Usf2 [ENCODE-proximal]; Ctcf [ARACNe-GTEx, PAZAR, DoRothEA confidence D]; Fos, Spi1, Stat1 [PAZAR, DoRothEA confidence D]; Thap11 [HOCOMOCO, ReMap, DoRothEA confidence C]